MapMan bin: Vesicle trafficking > endocytic trafficking > ESCRT-mediated sorting > ESCRT-I complex > auxiliary VPS23-interacting component SH3P2
Species: Cucumis sativus
Database: MapMan bin assignment (MapMan store resource 536)
Identifier: 22.3.1.1.4
Parent bin: Vesicle trafficking > endocytic trafficking > ESCRT-mediated sorting > ESCRT-I complex

Genes assigned to this bin (1):
- csav3_2g015220
